lipoate salvage I

Organism: Yersinia pestis CO92
Source: YPES214092Cyc 21.5 (computationally predicted pathway/genome database)

Identifier: PWY0-522
Pathway class: Lipoate Biosynthesis
Evidence: computational

Reactions in order:
1. H+ + (R)-lipoate + ATP => lipoyl-adenylate + diphosphate (EC 2.7.7.63; RXN-8654)
   enzyme: lipoate-protein ligase A, encoded by lplA (YPO2414)
2. lipoyl-adenylate + a [lipoyl-carrier protein] => a [lipoyl-carrier protein]-N6-lipoyl-L-lysine + AMP + 2 H+ (EC 2.7.7.63; RXN-8655)
   enzyme: lipoate-protein ligase A, encoded by lplA (YPO2414)

Genes (1): lplA
